Organism: Cryobacterium roopkundense. Proteins placed by automatic annotation (unreviewed entries).

Sub-pathway: FMN from riboflavin (ATP route)
Step 1 of 1: riboflavin kinase (EC 2.7.1.26); FAD synthase (EC 2.7.7.2). Genes: GY21_03650 (A0A099JQQ4)
  riboflavin + ATP = FMN + ADP + H(+) [RHEA:14357]
  FMN + ATP + H(+) = FAD + diphosphate [RHEA:17237]

Pathway: FMN biosynthesis (cofactor biosynthesis) in Cryobacterium roopkundense.
